Aeromonas_bestiarum_S23_bc23_testmultiplegenomes (TheMEMOLab/SalmonMicrobialGenomeAtlas_SMGA): Pyrimidine metabolism
Organism: Aeromonas bestiarum
70 reactions and 41 genes.
The model file names no subsystems; reactions are grouped by the subsystem or pathway that their identifiers have in BiGG, VMH, KEGG or MetaCyc, so a group may be only a fragment of its pathway.

- ATP + 2do5hmc5dp -> ADP + 2do5hmc5tp in the cytosol. ATP 2 deoxy 5 hydroxymethylcytidine 5 diphosphate phosphotransferase (EC 2.7.4.6), encoded by Aeromonas_bestiarum_S23_bc23__testmultiplegenomes.RAST.CDS.1817.
- ATP + UDP <-> ADP + UTP in the cytosol. ATP UDP phosphotransferase (EC 2.7.4.6), encoded by Aeromonas_bestiarum_S23_bc23__testmultiplegenomes.RAST.CDS.1817.
- UTP + Cytidine -> H+ + UDP + CMP in the cytosol. UTP cytidine 5 phosphotransferase (EC 2.7.1.48), encoded by Aeromonas_bestiarum_S23_bc23__testmultiplegenomes.RAST.CDS.1437.
- ATP + Ammonium + UTP -> 2 H+ + ADP + Phosphate + CTP in the cytosol. UTP ammonia ligase ADP forming (EC 6.3.4.2), encoded by Aeromonas_bestiarum_S23_bc23__testmultiplegenomes.RAST.CDS.2897.
- H2O + CTP -> 2 H+ + Diphosphate + CMP in the cytosol. CTP diphosphohydrolase diphosphate forming (EC 3.6.1.-, 3.6.1.65, 3.6.1.8), encoded by Aeromonas_bestiarum_S23_bc23__testmultiplegenomes.RAST.CDS.2898.
- H2O + H+ + CTP -> Ammonium + UTP in the cytosol. CTP aminohydrolase (EC 3.5.4.13), encoded by Aeromonas_bestiarum_S23_bc23__testmultiplegenomes.RAST.CDS.1436.
- ATP + H2O + L-Glutamine + UTP -> 2 H+ + ADP + Phosphate + L-Glutamate + CTP in the cytosol. UTP L glutamine amido ligase ADP forming (EC 6.3.4.2), encoded by Aeromonas_bestiarum_S23_bc23__testmultiplegenomes.RAST.CDS.2897.
- ATP + CDP <-> ADP + CTP in the cytosol. ATP CDP phosphotransferase (EC 2.7.4.6), encoded by Aeromonas_bestiarum_S23_bc23__testmultiplegenomes.RAST.CDS.1817.
- CTP + Reduced thioredoxin -> H2O + DCTP + Oxidized thioredoxin in the cytosol. 2 Deoxyuridine 5 triphosphate oxydized thioredoxin 2 oxidoreductase (EC 1.17.4.2), encoded by Aeromonas_bestiarum_S23_bc23__testmultiplegenomes.RAST.CDS.2442.
- H2O + H+ + DCTP -> Ammonium + DUTP in the cytosol. dCTP aminohydrolase (EC 3.5.4.13), encoded by Aeromonas_bestiarum_S23_bc23__testmultiplegenomes.RAST.CDS.1436.
- H2O + DUTP -> 2 H+ + Diphosphate + DUMP in the cytosol. dUTP nucleotidohydrolase (EC 3.6.1.19, 3.6.1.23), encoded by Aeromonas_bestiarum_S23_bc23__testmultiplegenomes.RAST.CDS.3597.
- ATP + H+ + DUMP <-> ADP + DUDP in the cytosol. ATP dUMP phosphotransferase (EC 2.7.4.4, 2.7.4.9), encoded by Aeromonas_bestiarum_S23_bc23__testmultiplegenomes.RAST.CDS.1413.
- ATP + DUDP <-> ADP + DUTP in the cytosol. ATP dUDP phosphotransferase (EC 2.7.4.6), encoded by Aeromonas_bestiarum_S23_bc23__testmultiplegenomes.RAST.CDS.1817.
- Uridine + DUTP <-> H+ + UMP + DUDP in the cytosol. dUTP uridine 5 phosphotransferase (EC 2.7.1.48), encoded by Aeromonas_bestiarum_S23_bc23__testmultiplegenomes.RAST.CDS.1437.
- Cytidine + DUTP <-> H+ + CMP + DUDP in the cytosol. dUTP cytidine 5 phosphotransferase (EC 2.7.1.48), encoded by Aeromonas_bestiarum_S23_bc23__testmultiplegenomes.RAST.CDS.1437.
- ATP + H+ + UMP <-> ADP + UDP in the cytosol. ATP UMP phosphotransferase (EC 2.7.4.14, 2.7.4.22, 2.7.4.4), encoded by Aeromonas_bestiarum_S23_bc23__testmultiplegenomes.RAST.CDS.2494.
- H2O + UMP -> Phosphate + Uridine in the cytosol. Uridine 5 monophosphate phosphohydrolase (EC 3.1.3.5), encoded by (Aeromonas_bestiarum_S23_bc23__testmultiplegenomes.RAST.CDS.3738 or Aeromonas_bestiarum_S23_bc23__testmultiplegenomes.RAST.CDS.698 or Aeromonas_bestiarum_S23_bc23__testmultiplegenomes.RAST.CDS.2891) or (Aeromonas_bestiarum_S23_bc23__testmultiplegenomes.RAST.CDS.1151 or Aeromonas_bestiarum_S23_bc23__testmultiplegenomes.RAST.CDS.2705 or Aeromonas_bestiarum_S23_bc23__testmultiplegenomes.RAST.CDS.370) or Aeromonas_bestiarum_S23_bc23__testmultiplegenomes.RAST.CDS.2891.
- ATP + Uridine -> H+ + ADP + UMP in the cytosol. ATP uridine 5 phosphotransferase (EC 2.7.1.48), encoded by Aeromonas_bestiarum_S23_bc23__testmultiplegenomes.RAST.CDS.1437.
- ITP + Uridine <-> H+ + UMP + IDP in the cytosol. ITP uridine 5 phosphotransferase (EC 2.7.1.48), encoded by Aeromonas_bestiarum_S23_bc23__testmultiplegenomes.RAST.CDS.1437.
- Cytidine + ITP <-> H+ + CMP + IDP in the cytosol. ITP cytidine 5 phosphotransferase (EC 2.7.1.48), encoded by Aeromonas_bestiarum_S23_bc23__testmultiplegenomes.RAST.CDS.1437.
- Uridine + DATP <-> H+ + UMP + DADP in the cytosol. dATP uridine 5 phosphotransferase (EC 2.7.1.48), encoded by Aeromonas_bestiarum_S23_bc23__testmultiplegenomes.RAST.CDS.1437.
- Cytidine + DATP <-> H+ + CMP + DADP in the cytosol. dATP cytidine 5 phosphotransferase (EC 2.7.1.48), encoded by Aeromonas_bestiarum_S23_bc23__testmultiplegenomes.RAST.CDS.1437.
- Uridine + DGTP <-> H+ + UMP + DGDP in the cytosol. dGTP uridine 5 phosphotransferase (EC 2.7.1.48), encoded by Aeromonas_bestiarum_S23_bc23__testmultiplegenomes.RAST.CDS.1437.
- Cytidine + DGTP <-> H+ + CMP + DGDP in the cytosol. dGTP cytidine 5 phosphotransferase (EC 2.7.1.48), encoded by Aeromonas_bestiarum_S23_bc23__testmultiplegenomes.RAST.CDS.1437.
- Uridine + DCTP <-> H+ + UMP + DCDP in the cytosol. dCTP uridine 5 phosphotransferase (EC 2.7.1.48), encoded by Aeromonas_bestiarum_S23_bc23__testmultiplegenomes.RAST.CDS.1437.
- ATP + H+ + DCMP <-> ADP + DCDP in the cytosol. ATP dCMP phosphotransferase (EC 2.7.4.14, 2.7.4.25), encoded by Aeromonas_bestiarum_S23_bc23__testmultiplegenomes.RAST.CDS.1761.
- ATP + DCDP <-> ADP + DCTP in the cytosol. ATP dCDP phosphotransferase (EC 2.7.4.6), encoded by Aeromonas_bestiarum_S23_bc23__testmultiplegenomes.RAST.CDS.1817.
- Cytidine + DCTP <-> H+ + CMP + DCDP in the cytosol. dCTP cytidine 5 phosphotransferase (EC 2.7.1.48), encoded by Aeromonas_bestiarum_S23_bc23__testmultiplegenomes.RAST.CDS.1437.
- UTP + Uridine -> H+ + UDP + UMP in the cytosol. UTP uridine 5 phosphotransferase (EC 2.7.1.48), encoded by Aeromonas_bestiarum_S23_bc23__testmultiplegenomes.RAST.CDS.1437.
- GTP + Uridine -> H+ + UMP + GDP in the cytosol. GTP uridine 5 phosphotransferase (EC 2.7.1.48), encoded by Aeromonas_bestiarum_S23_bc23__testmultiplegenomes.RAST.CDS.1437.
- H2O + Uridine <-> Uracil + D-Ribose in the cytosol. Uridine ribohydrolase (EC 3.2.2.3, 3.2.2.8), encoded by Aeromonas_bestiarum_S23_bc23__testmultiplegenomes.RAST.CDS.2142.
- H2O + Cytidine <-> Cytosine + D-Ribose in the cytosol. Cytidine ribohydrolase (EC 3.2.2.3, 3.2.2.8), encoded by Aeromonas_bestiarum_S23_bc23__testmultiplegenomes.RAST.CDS.2142.
- H2O + CMP <-> Cytosine + Alpha-D-Ribose 5-phosphate in the cytosol. Cytidine 5 monophosphate phosphoribohydrolase (EC 3.2.2.10), encoded by Aeromonas_bestiarum_S23_bc23__testmultiplegenomes.RAST.CDS.2519.
- H2O + H+ + Cytosine -> Ammonium + Uracil in the cytosol. Cytosine aminohydrolase (EC 3.5.4.1), encoded by Aeromonas_bestiarum_S23_bc23__testmultiplegenomes.RAST.CDS.3722.
- 5-Phospho-alpha-D-ribose 1-diphosphate + Uracil -> H+ + Diphosphate + UMP in the cytosol. UMP diphosphate phospho alpha D ribosyltransferase (EC 2.4.2.9), encoded by Aeromonas_bestiarum_S23_bc23__testmultiplegenomes.RAST.CDS.708.
- Alpha-D-Ribose 5-phosphate + Uracil -> H2O + Pseudouridine 5 phosphate in the cytosol. uracil hydro lyase adding D ribose 5 phosphatepseudouridine 5 phosphate forming (EC 3.2.-.-, 4.2.1.70), encoded by Aeromonas_bestiarum_S23_bc23__testmultiplegenomes.RAST.CDS.121.
- Phosphate + Uridine <-> Uracil + Alpha-D-Ribose 1-phosphate in the cytosol. Uridine phosphate alpha D ribosyltransferase (EC 2.4.2.2, 2.4.2.3), encoded by Aeromonas_bestiarum_S23_bc23__testmultiplegenomes.RAST.CDS.2144.
- Phosphate + Deoxyuridine <-> Uracil + 2-Deoxy-D-ribose 1-phosphate in the cytosol. deoxyuridine orthophosphate 2 deoxy D ribosyltransferase (EC 2.4.2.1, 2.4.2.23, 2.4.2.3), encoded by Aeromonas_bestiarum_S23_bc23__testmultiplegenomes.RAST.CDS.518 or Aeromonas_bestiarum_S23_bc23__testmultiplegenomes.RAST.CDS.4351.
- Phosphate + Thymidine <-> Thymine + 2-Deoxy-D-ribose 1-phosphate in the cytosol. thymidine phosphate deoxy alpha D ribosyltransferase (EC 2.4.2.2, 2.4.2.4), encoded by Aeromonas_bestiarum_S23_bc23__testmultiplegenomes.RAST.CDS.4349.
- Uridine + DTTP -> H+ + UMP + DTDP in the cytosol. dTTP uridine 5 phosphotransferase (EC 2.7.1.48), encoded by Aeromonas_bestiarum_S23_bc23__testmultiplegenomes.RAST.CDS.1437.
- ATP + DTDP <-> ADP + DTTP in the cytosol. ATP dTDP phosphotransferase (EC 2.7.4.6), encoded by Aeromonas_bestiarum_S23_bc23__testmultiplegenomes.RAST.CDS.1817.
- Cytidine + DTTP -> H+ + CMP + DTDP in the cytosol. dTTP cytidine 5 phosphotransferase (EC 2.7.1.48), encoded by Aeromonas_bestiarum_S23_bc23__testmultiplegenomes.RAST.CDS.1437.
- ATP + H+ + DTMP <-> ADP + DTDP in the cytosol. ATP dTMP phosphotransferase (EC 2.7.4.12, 2.7.4.13, 2.7.4.9), encoded by Aeromonas_bestiarum_S23_bc23__testmultiplegenomes.RAST.CDS.1413.
- 5,10-Methylenetetrahydrofolate + DUMP -> 7,8-Dihydrofolate + DTMP in the cytosol. 5 10 Methylenetetrahydrofolate dUMP C methyltransferase (EC 2.1.1.45), encoded by Aeromonas_bestiarum_S23_bc23__testmultiplegenomes.RAST.CDS.3049.
- H2O + DTMP -> Phosphate + Thymidine in the cytosol. Thymidylate 5 phosphohydrolase (EC 3.1.3.35, 3.1.3.5), encoded by (Aeromonas_bestiarum_S23_bc23__testmultiplegenomes.RAST.CDS.3738 or Aeromonas_bestiarum_S23_bc23__testmultiplegenomes.RAST.CDS.698 or Aeromonas_bestiarum_S23_bc23__testmultiplegenomes.RAST.CDS.2891) or (Aeromonas_bestiarum_S23_bc23__testmultiplegenomes.RAST.CDS.370 or Aeromonas_bestiarum_S23_bc23__testmultiplegenomes.RAST.CDS.2705 or Aeromonas_bestiarum_S23_bc23__testmultiplegenomes.RAST.CDS.1151) or Aeromonas_bestiarum_S23_bc23__testmultiplegenomes.RAST.CDS.2891.
- ATP + Thymidine -> H+ + ADP + DTMP in the cytosol. ATP thymidine 5 phosphotransferase (EC 2.7.1.21), encoded by Aeromonas_bestiarum_S23_bc23__testmultiplegenomes.RAST.CDS.1746.
- H2O + DUMP -> Phosphate + Deoxyuridine in the cytosol. 2 Deoxyuridine 5 monophosphate phosphohydrolase (EC 3.1.3.5), encoded by Aeromonas_bestiarum_S23_bc23__testmultiplegenomes.RAST.CDS.2891 or Aeromonas_bestiarum_S23_bc23__testmultiplegenomes.RAST.CDS.2891 or (Aeromonas_bestiarum_S23_bc23__testmultiplegenomes.RAST.CDS.1151 or Aeromonas_bestiarum_S23_bc23__testmultiplegenomes.RAST.CDS.370 or Aeromonas_bestiarum_S23_bc23__testmultiplegenomes.RAST.CDS.2705) or (Aeromonas_bestiarum_S23_bc23__testmultiplegenomes.RAST.CDS.2891 or Aeromonas_bestiarum_S23_bc23__testmultiplegenomes.RAST.CDS.3738 or Aeromonas_bestiarum_S23_bc23__testmultiplegenomes.RAST.CDS.698).
- ATP + Deoxyuridine -> H+ + ADP + DUMP in the cytosol. ATP deoxyuridine 5 phosphotransferase (EC 2.7.1.21), encoded by Aeromonas_bestiarum_S23_bc23__testmultiplegenomes.RAST.CDS.1746.
- H2O + UTP -> 2 H+ + Diphosphate + UMP in the cytosol. Uridine triphosphate pyrophosphohydrolase (EC 3.6.1.19, 3.6.1.8), encoded by Aeromonas_bestiarum_S23_bc23__testmultiplegenomes.RAST.CDS.2898.
- UTP + Reduced thioredoxin -> H2O + DUTP + Oxidized thioredoxin in the cytosol. 2 Deoxyuridine 5 triphosphate oxydized thioredoxin 2 oxidoreductase (EC 1.17.4.2), encoded by Aeromonas_bestiarum_S23_bc23__testmultiplegenomes.RAST.CDS.2442.
- H2O + CMP -> Phosphate + Cytidine in the cytosol. Cytidine 5 monophosphate phosphohydrolase (EC 3.1.3.5, 3.1.3.91), encoded by (Aeromonas_bestiarum_S23_bc23__testmultiplegenomes.RAST.CDS.3738 or Aeromonas_bestiarum_S23_bc23__testmultiplegenomes.RAST.CDS.698 or Aeromonas_bestiarum_S23_bc23__testmultiplegenomes.RAST.CDS.2891) or (Aeromonas_bestiarum_S23_bc23__testmultiplegenomes.RAST.CDS.1151 or Aeromonas_bestiarum_S23_bc23__testmultiplegenomes.RAST.CDS.370 or Aeromonas_bestiarum_S23_bc23__testmultiplegenomes.RAST.CDS.2705) or Aeromonas_bestiarum_S23_bc23__testmultiplegenomes.RAST.CDS.2891.
- ATP + Cytidine -> H+ + ADP + CMP in the cytosol. ATP cytidine 5 phosphotransferase (EC 2.7.1.-, 2.7.1.213, 2.7.1.48), encoded by Aeromonas_bestiarum_S23_bc23__testmultiplegenomes.RAST.CDS.1437.
- GTP + Cytidine -> H+ + GDP + CMP in the cytosol. GTP cytidine 5 phosphotransferase (EC 2.7.1.-, 2.7.1.48), encoded by Aeromonas_bestiarum_S23_bc23__testmultiplegenomes.RAST.CDS.1437.
- H2O + H+ + Cytidine -> Ammonium + Uridine in the cytosol. Cytidine aminohydrolase (EC 3.5.4.5), encoded by Aeromonas_bestiarum_S23_bc23__testmultiplegenomes.RAST.CDS.1128.
- ATP + H+ + CMP <-> ADP + CDP in the cytosol. ATP CMP phosphotransferase (EC 2.7.4.14, 2.7.4.25), encoded by Aeromonas_bestiarum_S23_bc23__testmultiplegenomes.RAST.CDS.1761.
- CDP + Reduced thioredoxin -> H2O + DCDP + Oxidized thioredoxin in the cytosol. 2 Deoxycytidine diphosphate oxidized thioredoxin 2 oxidoreductase (EC 1.17.4.1), encoded by Aeromonas_bestiarum_S23_bc23__testmultiplegenomes.RAST.CDS.1329 or Aeromonas_bestiarum_S23_bc23__testmultiplegenomes.RAST.CDS.1330.
- 2 ATP + H2O + L-Glutamine + Bicarbonate -> 2 H+ + 2 ADP + Phosphate + L-Glutamate + Carbamoyl phosphate in the cytosol. hydrogen carbonate L glutamine amido ligase ADP forming carbamate phosphorylating (EC 6.3.5.5), encoded by Aeromonas_bestiarum_S23_bc23__testmultiplegenomes.RAST.CDS.865 and Aeromonas_bestiarum_S23_bc23__testmultiplegenomes.RAST.CDS.864.
- Carbamoyl phosphate + L-Aspartate -> H+ + Phosphate + N-Carbamoyl-L-aspartate in the cytosol. carbamoyl phosphate L aspartate carbamoyltransferase (EC 2.1.3.2), encoded by Aeromonas_bestiarum_S23_bc23__testmultiplegenomes.RAST.CDS.3918 or Aeromonas_bestiarum_S23_bc23__testmultiplegenomes.RAST.CDS.3917.
- H2O + dhor_S <-> H+ + N-Carbamoyl-L-aspartate in the cytosol. S dihydroorotate amidohydrolase (EC 3.5.2.3), encoded by Aeromonas_bestiarum_S23_bc23__testmultiplegenomes.RAST.CDS.996.
- H2O + H+ + 5mtc -> Ammonium + Thymine in the cytosol. 5 Methylcytosine aminohydrolase (EC 3.5.4.1), encoded by Aeromonas_bestiarum_S23_bc23__testmultiplegenomes.RAST.CDS.3722.
- H2O + DCMP -> Phosphate + Deoxycytidine in the cytosol. 2 Deoxycytidine 5 monophosphate phosphohydrolase (EC 3.1.3.-, 3.1.3.5), encoded by Aeromonas_bestiarum_S23_bc23__testmultiplegenomes.RAST.CDS.2891 or (Aeromonas_bestiarum_S23_bc23__testmultiplegenomes.RAST.CDS.1151 or Aeromonas_bestiarum_S23_bc23__testmultiplegenomes.RAST.CDS.370 or Aeromonas_bestiarum_S23_bc23__testmultiplegenomes.RAST.CDS.2705) or (Aeromonas_bestiarum_S23_bc23__testmultiplegenomes.RAST.CDS.2891 or Aeromonas_bestiarum_S23_bc23__testmultiplegenomes.RAST.CDS.3738 or Aeromonas_bestiarum_S23_bc23__testmultiplegenomes.RAST.CDS.698).
- H2O + H+ + Deoxycytidine -> Ammonium + Deoxyuridine in the cytosol. Deoxycytidine aminohydrolase (EC 3.5.4.14, 3.5.4.5), encoded by Aeromonas_bestiarum_S23_bc23__testmultiplegenomes.RAST.CDS.1128.
- 5-Phospho-alpha-D-ribose 1-diphosphate + Orotate -> H+ + Diphosphate + Orotidine 5'-phosphate in the cytosol. Orotidine 5 phosphate diphosphate phospho alpha D ribosyl transferase (EC 2.4.2.10), encoded by Aeromonas_bestiarum_S23_bc23__testmultiplegenomes.RAST.CDS.3812.
- H+ + Orotidine 5'-phosphate -> CO2 + UMP in the cytosol. orotidine 5 phosphate carboxy lyase UMP forming (EC 4.1.1.23), encoded by Aeromonas_bestiarum_S23_bc23__testmultiplegenomes.RAST.CDS.1756.
- ATP + psdurdn -> H+ + ADP + Pseudouridine 5 phosphate in the cytosol. ATP pseudouridine 5 phosphotransferase (EC 2.7.1.83), encoded by Aeromonas_bestiarum_S23_bc23__testmultiplegenomes.RAST.CDS.120.
- H2O + 2',3'-Cyclic UMP -> H+ + 3 UMP in the cytosol. 2 3 Cyclic UMP 3 nucleotidohydrolase (EC 3.1.4.16), encoded by Aeromonas_bestiarum_S23_bc23__testmultiplegenomes.RAST.CDS.3189.
- H2O + 2',3'-Cyclic CMP -> H+ + 3 CMP in the cytosol. 2 3 Cyclic CMP 3 nucleotidohydrolase (EC 3.1.4.16), encoded by Aeromonas_bestiarum_S23_bc23__testmultiplegenomes.RAST.CDS.3189.
- NADP+ + Reduced thioredoxin -> H+ + NADPH + Oxidized thioredoxin in the cytosol. NADPH oxidized thioredoxin oxidoreductase (EC 1.6.4.5, 1.8.1.9), encoded by Aeromonas_bestiarum_S23_bc23__testmultiplegenomes.RAST.CDS.1091.
- UDP + Reduced thioredoxin -> H2O + DUDP + Oxidized thioredoxin in the cytosol. 2 Deoxyuridine 5 diphosphate oxidized thioredoxin 2 oxidoreductase (EC 1.17.4.1), encoded by Aeromonas_bestiarum_S23_bc23__testmultiplegenomes.RAST.CDS.1329 or Aeromonas_bestiarum_S23_bc23__testmultiplegenomes.RAST.CDS.1330.
- NADP+ + 3-Hydroxypropanoate <-> H+ + NADPH + Malonate semialdehyde in the cytosol. 3 hydroxypropionate NADP plus oxidoreductase (EC 1.1.1.-, 1.1.1.298), encoded by Aeromonas_bestiarum_S23_bc23__testmultiplegenomes.RAST.CDS.3255.

Genes: Aeromonas_bestiarum_S23_bc23__testmultiplegenomes.RAST.CDS.1817, Aeromonas_bestiarum_S23_bc23__testmultiplegenomes.RAST.CDS.2494, Aeromonas_bestiarum_S23_bc23__testmultiplegenomes.RAST.CDS.2519, Aeromonas_bestiarum_S23_bc23__testmultiplegenomes.RAST.CDS.3738, Aeromonas_bestiarum_S23_bc23__testmultiplegenomes.RAST.CDS.698, Aeromonas_bestiarum_S23_bc23__testmultiplegenomes.RAST.CDS.2891, Aeromonas_bestiarum_S23_bc23__testmultiplegenomes.RAST.CDS.1151, Aeromonas_bestiarum_S23_bc23__testmultiplegenomes.RAST.CDS.370, Aeromonas_bestiarum_S23_bc23__testmultiplegenomes.RAST.CDS.2705, Aeromonas_bestiarum_S23_bc23__testmultiplegenomes.RAST.CDS.1761, Aeromonas_bestiarum_S23_bc23__testmultiplegenomes.RAST.CDS.1437, Aeromonas_bestiarum_S23_bc23__testmultiplegenomes.RAST.CDS.2898, Aeromonas_bestiarum_S23_bc23__testmultiplegenomes.RAST.CDS.1436, Aeromonas_bestiarum_S23_bc23__testmultiplegenomes.RAST.CDS.2897, Aeromonas_bestiarum_S23_bc23__testmultiplegenomes.RAST.CDS.865, Aeromonas_bestiarum_S23_bc23__testmultiplegenomes.RAST.CDS.864, Aeromonas_bestiarum_S23_bc23__testmultiplegenomes.RAST.CDS.1756, Aeromonas_bestiarum_S23_bc23__testmultiplegenomes.RAST.CDS.708, Aeromonas_bestiarum_S23_bc23__testmultiplegenomes.RAST.CDS.3722, Aeromonas_bestiarum_S23_bc23__testmultiplegenomes.RAST.CDS.121, Aeromonas_bestiarum_S23_bc23__testmultiplegenomes.RAST.CDS.2142, Aeromonas_bestiarum_S23_bc23__testmultiplegenomes.RAST.CDS.3918, Aeromonas_bestiarum_S23_bc23__testmultiplegenomes.RAST.CDS.3917, Aeromonas_bestiarum_S23_bc23__testmultiplegenomes.RAST.CDS.1746, Aeromonas_bestiarum_S23_bc23__testmultiplegenomes.RAST.CDS.4349, Aeromonas_bestiarum_S23_bc23__testmultiplegenomes.RAST.CDS.3812, Aeromonas_bestiarum_S23_bc23__testmultiplegenomes.RAST.CDS.2144, Aeromonas_bestiarum_S23_bc23__testmultiplegenomes.RAST.CDS.1128, Aeromonas_bestiarum_S23_bc23__testmultiplegenomes.RAST.CDS.996, Aeromonas_bestiarum_S23_bc23__testmultiplegenomes.RAST.CDS.1413, Aeromonas_bestiarum_S23_bc23__testmultiplegenomes.RAST.CDS.3597, Aeromonas_bestiarum_S23_bc23__testmultiplegenomes.RAST.CDS.3049, Aeromonas_bestiarum_S23_bc23__testmultiplegenomes.RAST.CDS.518, Aeromonas_bestiarum_S23_bc23__testmultiplegenomes.RAST.CDS.4351, Aeromonas_bestiarum_S23_bc23__testmultiplegenomes.RAST.CDS.120, Aeromonas_bestiarum_S23_bc23__testmultiplegenomes.RAST.CDS.3189, Aeromonas_bestiarum_S23_bc23__testmultiplegenomes.RAST.CDS.2442, Aeromonas_bestiarum_S23_bc23__testmultiplegenomes.RAST.CDS.1091, Aeromonas_bestiarum_S23_bc23__testmultiplegenomes.RAST.CDS.1329, Aeromonas_bestiarum_S23_bc23__testmultiplegenomes.RAST.CDS.1330, Aeromonas_bestiarum_S23_bc23__testmultiplegenomes.RAST.CDS.3255